Organism: Aureimonas flava. Proteins placed by automatic annotation (unreviewed entries).

Sub-pathway: glycolate from 2-phosphoglycolate
Step 1 of 1: phosphoglycolate phosphatase (EC 3.1.3.18). Genes: gph (D3218_07655, A0A3A1WLH3)
  2-phosphoglycolate + H2O = glycolate + phosphate [RHEA:14369]

Pathway: glycolate biosynthesis (organic acid metabolism) in Aureimonas flava.
